Betaine biosynthesis via choline pathway in Acidiphilium rubrum

Class: Amine and polyamine biosynthesis. Proteins placed by automatic annotation (unreviewed entries).

Sub-pathway: betaine aldehyde from choline (cytochrome c reductase route)
Step 1 of 1: choline dehydrogenase (EC 1.1.99.1). Genes: SAMN05421828_11035 (A0A8G2CKQ3)
  choline + A = betaine aldehyde + AH2 [RHEA:17433]
